L-kynurenine degradation in Azospirillum ramasamyi

Class: Amino-acid degradation. Proteins placed by automatic annotation (unreviewed entries).

Sub-pathway: L-alanine and anthranilate from L-kynurenine
Step 1 of 1: kynureninase (EC 3.7.1.3). Genes: kynU (DM194_20780, A0A2U9SB40)
  L-kynurenine + H2O = anthranilate + L-alanine + H(+) [RHEA:16813]
  3-hydroxy-L-kynurenine + H2O = 3-hydroxyanthranilate + L-alanine + H(+) [RHEA:25143]
